Gluconeogenesis in Fusarium phyllophilum

Class: Carbohydrate biosynthesis. Proteins placed by automatic annotation (unreviewed entries).

Member: triose-phosphate isomerase (EC 5.3.1.1). Genes: FPHYL_2541 (A0A8H5K986)
  D-glyceraldehyde 3-phosphate = dihydroxyacetone phosphate [RHEA:18585]
Member: pyruvate carboxylase (EC 6.4.1.1). Genes: FPHYL_10479 (A0A8H5MZK6)
  hydrogencarbonate + pyruvate + ATP = oxaloacetate + ADP + phosphate + H(+) [RHEA:20844]
